One subsystem of 2748301.3 (emmamglass/ProbioticsAndWomensHealth), a genome-scale metabolic model of Streptococcus vaginalis: 66 reactions and 57 genes.
The model file names no subsystems; reactions are grouped by the subsystem or pathway that their identifiers have in BiGG, VMH, KEGG or MetaCyc, so a group may be only a fragment of its pathway.
Gene identifiers with a prefix, such as ttn:TTX_1445, appear to be sequence matches in KEGG and can belong to other species.

reaction | equation | compartment | EC | gene rule | PMID
P1,P4-Bis(5'-Uridyl)-Tetraphosphate Uridylohydrolase | UppppU + H2O => UTP + H+ + UMP | cytosol | 3.6.1.17 | ttn:TTX_1445 | -
CTP synthase | L-Glutamine + UTP + H2O + ATP => L-Glutamate + CTP + ADP + Phosphate + 2 H+ | cytosol | 6.3.4.2 | spei:EHW89_07330 | -
ATP:CDP phosphotransferase | ATP + CDP <=> ADP + CTP | cytosol | 2.7.4.6 | sang:SAIN_0785 | -
Utp:Ammonia Ligase (Adp-Forming) | ATP + NH3 + UTP => ADP + Phosphate + CTP + 2 H+ | cytosol | 6.3.4.2 | spei:EHW89_07330 | -
UTP:cytidine 5'-phosphotransferase | UTP + Cytidine <=> UDP + CMP + H+ | cytosol | 2.7.1.48 | spei:EHW89_03500 or sib:SIR_1761 or sang:SAIN_1702 | -
UTP:uridine 5'-phosphotransferase | UTP + Uridine <=> UDP + H+ + UMP | cytosol | 2.7.1.48 | spei:EHW89_03500 or sib:SIR_1761 or sang:SAIN_1702 | -
ITP:uridine 5'-phosphotransferase | ITP + Uridine <=> IDP + UMP + H+ | cytosol | 2.7.1.48 | spei:EHW89_03500 or sib:SIR_1761 or sang:SAIN_1702 | -
ITP:cytidine 5'-phosphotransferase | ITP + Cytidine <=> CMP + H+ + IDP | cytosol | 2.7.1.48 | spei:EHW89_03500 or sib:SIR_1761 or sang:SAIN_1702 | -
dUTP:uridine 5'-phosphotransferase | dUTP + Uridine <=> dUDP + H+ + UMP | cytosol | 2.7.1.48 | spei:EHW89_03500 or sib:SIR_1761 or sang:SAIN_1702 | -
dGTP:uridine 5'-phosphotransferase | dGTP + Uridine <=> dGDP + H+ + UMP | cytosol | 2.7.1.48 | spei:EHW89_03500 or sib:SIR_1761 or sang:SAIN_1702 | -
GTP:uridine 5'-phosphotransferase | GTP + Uridine <=> GDP + H+ + UMP | cytosol | 2.7.1.48 | spei:EHW89_03500 or sib:SIR_1761 or sang:SAIN_1702 | -
dCTP:uridine 5'-phosphotransferase | Uridine + dCTP <=> H+ + UMP + dCDP | cytosol | 2.7.1.48 | spei:EHW89_03500 or sib:SIR_1761 or sang:SAIN_1702 | -
dTTP:uridine 5'-phosphotransferase | Uridine + TTP <=> H+ + UMP + dTDP | cytosol | 2.7.1.48 | spei:EHW89_03500 or sib:SIR_1761 or sang:SAIN_1702 | -
ATP:uridine 5'-phosphotransferase | ATP + Uridine <=> ADP + H+ + UMP | cytosol | 2.7.1.48 | spei:EHW89_03500 or sib:SIR_1761 or sang:SAIN_1702 | -
dATP:uridine 5'-phosphotransferase | dATP + Uridine <=> H+ + UMP + dADP | cytosol | 2.7.1.48 | spei:EHW89_03500 or sib:SIR_1761 or sang:SAIN_1702 | -
Rxnqt-4150 | H2O + UMP => Phosphate + Uridine | cytosol | 3.1.3.5 | bcir:C2I06_22655 or spei:EHW89_09125 or bih:BIP78_1623 or soi:I872_02635 | -
Cytidine Deaminase | H2O + H+ + Cytidine <=> NH3 + Uridine | cytosol | 3.5.4.5 | scg:SCI_1002 or sans:DK43_08140 or fpr:FP2_09840 or sagp:V193_04415 | -
Uridine:Phosphate Alpha-D-Ribosyltransferase | Phosphate + Uridine <=> Uracil + Ribose 1-phosphate | cytosol | 2.4.2.2, 2.4.2.3 | sang:SAIN_1016 or spoa:EQM13_03920 | -
UMP diphosphorylase | Uracil + PRPP => PPi + H+ + UMP | cytosol | 2.4.2.9 | sie:SCIM_0434 or sang:SAIN_0789 | -
Ump Kinase | ATP + H+ + UMP <=> ADP + UDP | cytosol | 2.7.4.14, 2.7.4.22, 2.7.4.4 | sang:SAIN_0531 or spei:EHW89_03460 | -
deoxyuridine:orthophosphate 2-deoxy-D-ribosyltransferase | Phosphate + Deoxyuridine <=> Uracil + deoxyribose-1-phosphate | cytosol | 2.4.2.1, 2.4.2.23, 2.4.2.3 | spei:EHW89_05900 or ssa:SSA_2046 or sanc:SANR_1390 or apv:Apar_0977 or sang:SAIN_1016 or spoa:EQM13_03920 | -
Thymidine:Phosphate Deoxy-Alpha-D-Ribosyltransferase | Phosphate + Thymidine <=> Thymine + deoxyribose-1-phosphate | cytosol | 2.4.2.2, 2.4.2.4 | sang:SAIN_1016 | -
Cytidine:orthophosphate alpha-D-ribosyltransferase | Cytosine + Ribose 1-phosphate => Phosphate + Cytidine | cytosol | 2.4.2.2 | sang:SAIN_1016 | -
dCTP:cytidine 5'-phosphotransferase | dCTP + Cytidine <=> CMP + dCDP + H+ | cytosol | 2.7.1.48 | spei:EHW89_03500 or sib:SIR_1761 or sang:SAIN_1702 | -
2'-Deoxycytidine diphosphate:oxidized-thioredoxin 2'-oxidoreductase | CDP + trdrd <=> H2O + dCDP + trdox | cytosol | 1.17.4.1 | abi:Aboo_1160 or sanc:SANR_1479 or sang:SAIN_1254 or jpo:G7058_09485 or rmr:Rmar_0431 | -
Dcdp Phosphotransferase | ATP + dCDP <=> ADP + dCTP | cytosol | 2.7.4.6 | sang:SAIN_0785 | -
Cytidylate Kinase | ATP + H+ + dCMP <=> ADP + dCDP | cytosol | 2.7.4.14, 2.7.4.25 | spei:EHW89_03460 | -
Thioredoxin Reductase (Nadph) | trdox + NADPH + H+ <=> trdrd + NADP | cytosol | 1.6.4.5, 1.8.1.9 | sang:SAIN_0346 or mmin:MMIN_38450 or hcv:FTV88_2844 or tpr:Tpau_2496 or ccun:CCUN_1331 or nom:AAT17_03620 or taci:TDSAC_0959 or pdq:CL55_00015450 | -
2'-Deoxyuridine 5'-diphosphate:oxidized-thioredoxin | UDP + trdrd <=> H2O + dUDP + trdox | cytosol | 1.17.4.1 | abi:Aboo_1160 or sanc:SANR_1479 or sang:SAIN_1254 or jpo:G7058_09485 or rmr:Rmar_0431 | -
dUTP:cytidine 5'-phosphotransferase | dUTP + Cytidine <=> CMP + H+ + dUDP | cytosol | 2.7.1.48 | spei:EHW89_03500 or sib:SIR_1761 or sang:SAIN_1702 | -
Dudp Phosphotransferase | ATP + dUDP <=> ADP + dUTP | cytosol | 2.7.4.6 | sang:SAIN_0785 | -
Dutp Pyrophosphatase | H2O + dUTP => PPi + 2 H+ + dUMP | cytosol | 3.6.1.19, 3.6.1.23 | ntr:B0W44_04475 or sanc:SANR_0201 or sanc:SANR_1566 | -
5'-Nucleotidase (Dump) | dUMP + H2O => Deoxyuridine + Phosphate | cytosol | 3.1.3.5 | bcir:C2I06_22655 or spei:EHW89_09125 or bih:BIP78_1623 or soi:I872_02635 | -
Deoxycytidine aminohydrolase | H2O + H+ + Deoxycytidine <=> NH3 + Deoxyuridine | cytosol | 3.5.4.14, 3.5.4.5 | scg:SCI_1002 or sans:DK43_08140 or fpr:FP2_09840 or sagp:V193_04415 | -
ATP:deoxyuridine 5'-phosphotransferase | ATP + Deoxyuridine <=> ADP + H+ + dUMP | cytosol | 2.7.1.21 | spei:EHW89_04330 | -
5,10-Methylenetetrahydrofolate:dUMP C-methyltransferase | 5-10-Methylenetetrahydrofolate + dUMP => dTMP + Dihydrofolate | cytosol | 2.1.1.45 | sang:SAIN_0764 | -
5'-nucleotidase (dTMP) | dTMP + H2O => Thymidine + Phosphate | cytosol | 3.1.3.35, 3.1.3.5 | bcir:C2I06_22655 or spei:EHW89_09125 or bih:BIP78_1623 or soi:I872_02635 | -
ATP:thymidine 5'-phosphotransferase | Thymidine + ATP <=> dTMP + ADP + H+ | cytosol | 2.7.1.21 | spei:EHW89_04330 | -
Thymidylate Kinase | ATP + H+ + dTMP <=> ADP + dTDP | cytosol | 2.7.4.12, 2.7.4.13, 2.7.4.9 | sang:SAIN_0479 | -
dTTP:cytidine 5'-phosphotransferase | TTP + Cytidine <=> dTDP + CMP + H+ | cytosol | 2.7.1.48 | spei:EHW89_03500 or sib:SIR_1761 or sang:SAIN_1702 | -
Dtdp Phosphotransferase | ATP + dTDP <=> ADP + TTP | cytosol | 2.7.4.6 | sang:SAIN_0785 | -
Dcmp Aminohydrolase | H2O + H+ + dCMP <=> NH3 + dUMP | cytosol | 3.5.4.12 | spei:EHW89_04730 | -
ATP:dUMP phosphotransferase | ATP + H+ + dUMP <=> ADP + dUDP | cytosol | 2.7.4.4, 2.7.4.9 | sang:SAIN_0479 | -
dGTP:cytidine 5'-phosphotransferase | dGTP + Cytidine <=> CMP + H+ + dGDP | cytosol | 2.7.1.48 | spei:EHW89_03500 or sib:SIR_1761 or sang:SAIN_1702 | -
ATP:cytidine 5'-phosphotransferase | ATP + Cytidine <=> ADP + CMP + H+ | cytosol | 2.7.1.-, 2.7.1.213, 2.7.1.48 | spei:EHW89_03500 or sib:SIR_1761 or sang:SAIN_1702 | -
GTP:cytidine 5'-phosphotransferase | GTP + Cytidine <=> GDP + CMP + H+ | cytosol | 2.7.1.-, 2.7.1.48 | spei:EHW89_03500 or sib:SIR_1761 or sang:SAIN_1702 | -
dATP:cytidine 5'-phosphotransferase | dATP + Cytidine <=> dADP + CMP + H+ | cytosol | 2.7.1.48 | spei:EHW89_03500 or sib:SIR_1761 or sang:SAIN_1702 | -
ATP:UDP phosphotransferase | ATP + UDP <=> ADP + UTP | cytosol | 2.7.4.6 | sang:SAIN_0785 | -
5'-Nucleotidase (Dcmp) | dCMP + H2O => Deoxycytidine + Phosphate | cytosol | 3.1.3.-, 3.1.3.5 | bcir:C2I06_22655 or spei:EHW89_09125 or bih:BIP78_1623 or soi:I872_02635 | -
2',3'-Cyclic UMP 3'-nucleotidohydrolase | 2',3'-Cyclic UMP + H2O <=> 3'-UMP + H+ | cytosol | 3.1.4.16 | bcir:C2I06_22655 or soi:I872_02635 | -
3'-nucleotidase (3'-UMP) | H2O + 3'-UMP => Phosphate + Uridine | cytosol | 3.1.3.6 | bcir:C2I06_22655 or soi:I872_02635 | -
Cytidine-5'-Monophosphate Phosphohydrolase | H2O + CMP => Phosphate + Cytidine | cytosol | 3.1.3.5, 3.1.3.91 | bcir:C2I06_22655 or spei:EHW89_09125 or bih:BIP78_1623 or soi:I872_02635 | -
2',3'-Cyclic CMP 3'-nucleotidohydrolase | 2',3'-Cyclic CMP + H2O <=> 3'-CMP + H+ | cytosol | 3.1.4.16 | bcir:C2I06_22655 or soi:I872_02635 | -
3'-nucleotidase (3'-cMP) | H2O + 3'-CMP => Phosphate + Cytidine | cytosol | 3.1.3.6 | bcir:C2I06_22655 or soi:I872_02635 | -
3-Hydroxypropionate:Nadp+ Oxidoreductase | Hydracrylic acid + NADP <=> 3-Oxopropanoate + NADPH + H+ | cytosol | 1.1.1.-, 1.1.1.298 | std:SPPN_09720 or spei:EHW89_06940 | -
Atp:2'-Deoxy-5-Hydroxymethylcytidine-5'-Diphosphate Phosphotransferase | 2'-Deoxy-5-hydroxymethylcytidine-5'-diphosphate + ATP <=> 2'-Deoxy-5-hydroxymethylcytidine-5'-triphosphate + ADP | cytosol | 2.7.4.6 | sang:SAIN_0785 | -
CARBPSYN-RXN | H2O + 2 ATP + L-Glutamine + H2CO3 => 2 ADP + Phosphate + L-Glutamate + 2 H+ + Carbamoylphosphate | cytosol | 6.3.5.5 | spei:EHW89_03840 or haxi:HAALTHF_04080n or spei:EHW89_03835 | -
ASPCARBTRANS-RXN | L-Aspartate + Carbamoylphosphate => Phosphate + H+ + N-Carbamoyl-L-aspartate | cytosol | 2.1.3.2 | sans:DK43_06130 | -
Dihydroorotase | N-Carbamoyl-L-aspartate + H+ <=> H2O + S-Dihydroorotate | cytosol | 3.5.2.3 | scg:SCI_0866 | -
(S)-Dihydroorotate:Nad+ Oxidoreductase | S-Dihydroorotate + NAD <=> Orotate + NADH + H+ | cytosol | 1.3.1.14, 1.3.3.2 | cow:Calow_1168 or sang:SAIN_0800 | -
OPRT | PPi + H+ + Orotidylic acid <=> PRPP + Orotate | cytosol | 2.4.2.10 | spei:EHW89_03895 | -
Dihydroorotate Dehydrogenase (Ambiguous) | O2 + S-Dihydroorotate => H2O2 + Orotate | cytosol | 1.3.3.1, 1.3.98.1 | spei:EHW89_07920 | -
ODCase | Orotidylic acid + H+ => CO2 + UMP | cytosol | 4.1.1.23 | sanc:SANR_0906 | -
Cytidylate Kinase | ATP + CMP + H+ <=> ADP + CDP | cytosol | 2.7.4.14, 2.7.4.25 | spei:EHW89_03460 | -
(Z)-3-ureidoacrylate-peracid amidohydrolase | (2Z)-3-(carbamoylamino)prop-2-eneperoxoic acid + H2O <=> (2Z)-3-aminoprop-2-eneperoxoic acid + H+ + Carbamate | cytosol | 3.5.1.-, 3.5.1.110 | pbd:PBOR_05155 | -
Ureidoacrylate Amidohydrolase | (2Z)-3-(carbamoylamino)prop-2-enoate + H2O => (2Z)-3-aminoprop-2-enoate + H+ + Carbamate | cytosol | 3.5.1.110 | pbd:PBOR_05155 | -

Genes: spei:EHW89_07330, spei:EHW89_03500, sib:SIR_1761, sang:SAIN_1702, cow:Calow_1168, sang:SAIN_0800, sang:SAIN_0346, mmin:MMIN_38450, hcv:FTV88_2844, tpr:Tpau_2496, ccun:CCUN_1331, nom:AAT17_03620, taci:TDSAC_0959, pdq:CL55_00015450, ttn:TTX_1445, abi:Aboo_1160, sanc:SANR_1479, sang:SAIN_1254, jpo:G7058_09485, rmr:Rmar_0431, bcir:C2I06_22655, spei:EHW89_09125, bih:BIP78_1623, soi:I872_02635, sie:SCIM_0434, sang:SAIN_0789, sang:SAIN_0531, spei:EHW89_03460, scg:SCI_0866, ntr:B0W44_04475, sanc:SANR_0201, sanc:SANR_1566, spei:EHW89_05900, ssa:SSA_2046, sanc:SANR_1390, apv:Apar_0977, sang:SAIN_1016, spoa:EQM13_03920, sang:SAIN_0764, scg:SCI_1002, sans:DK43_08140, fpr:FP2_09840, sagp:V193_04415, std:SPPN_09720, spei:EHW89_06940, spei:EHW89_04730, sang:SAIN_0785, spei:EHW89_03840, haxi:HAALTHF_04080n, spei:EHW89_03835, sanc:SANR_0906, sans:DK43_06130, sang:SAIN_0479, spei:EHW89_03895, pbd:PBOR_05155, spei:EHW89_07920, spei:EHW89_04330

Subsystem: Pyrimidine metabolism